Phytoene biosynthesis in Nocardia amikacinitolerans

Class: Carotenoid biosynthesis. Proteins placed by automatic annotation (unreviewed entries).

Other members. Genes: SAMN04244553_3862 (A0A285LPU5), SAMN04244553_6565 (A0A285M0V7)
